Peptidoglycan biosynthesis in Aliidiomarina haloalkalitolerans

Class: Cell wall biogenesis. Proteins placed by automatic annotation (unreviewed entries).

Member: D-alanine--D-alanine ligase (EC 6.3.2.4). Genes: ddl (CWE06_08120, A0A432VSW6)
  2 D-alanine + ATP = D-alanyl-D-alanine + ADP + phosphate + H(+) [RHEA:11224]
Member: UDP-N-acetylmuramate dehydrogenase (EC 1.3.1.98). Genes: murB (CWE06_10810, A0A432VQA6)
  UDP-N-acetyl-alpha-D-muramate + NADP(+) = UDP-N-acetyl-3-O-(1-carboxyvinyl)-alpha-D-glucosamine + NADPH + H(+) [RHEA:12248]
Member: UDP-N-acetylmuramoyl-L-alanine--D-glutamate ligase (EC 6.3.2.9). Genes: murD (CWE06_08100, A0A432VSU4)
  UDP-N-acetyl-alpha-D-muramoyl-L-alanine + D-glutamate + ATP = UDP-N-acetyl-alpha-D-muramoyl-L-alanyl-D-glutamate + ADP + phosphate + H(+) [RHEA:16429]
Member: UDP-N-acetylglucosamine 1-carboxyvinyltransferase (EC 2.5.1.7). Genes: murA (CWE06_07965, A0A432VSP8)
  phosphoenolpyruvate + UDP-N-acetyl-alpha-D-glucosamine = UDP-N-acetyl-3-O-(1-carboxyvinyl)-alpha-D-glucosamine + phosphate [RHEA:18681]
Member: UDP-N-acetylmuramate--L-alanine ligase (EC 6.3.2.8). Genes: murC (CWE06_08115, A0A432VSU9)
  UDP-N-acetyl-alpha-D-muramate + L-alanine + ATP = UDP-N-acetyl-alpha-D-muramoyl-L-alanine + ADP + phosphate + H(+) [RHEA:23372]
Member: UDP-N-acetylmuramoyl-L-alanyl-D-glutamate--2,6-diaminopimelate ligase (EC 6.3.2.13). Genes: murE (CWE06_08085, A0A432VT28)
  UDP-N-acetyl-alpha-D-muramoyl-L-alanyl-D-glutamate + meso-2,6-diaminopimelate + ATP = UDP-N-acetyl-alpha-D-muramoyl-L-alanyl-gamma-D-glutamyl-meso-2,6-diaminopimelate + ADP + phosphate + H(+) [RHEA:23676]
Member: peptidoglycan glycosyltransferase (EC 2.4.99.28). Genes: CWE06_09690 (A0A432VRJ5), ftsW (CWE06_08105, A0A432VT66), mrcB (CWE06_06995, A0A432VTP1), mrdB (CWE06_03970, A0A432VZL9)
  [GlcNAc-(1->4)-Mur2Ac(oyl-L-Ala-gamma-D-Glu-L-Lys-D-Ala-D-Ala)](n)-di-trans,octa-cis-undecaprenyl diphosphate + beta-D-GlcNAc-(1->4)-Mur2Ac(oyl-L-Ala-gamma-D-Glu-L-Lys-D-Ala-D-Ala)-di-trans,octa-cis-undecaprenyl diphosphate = [GlcNAc-(1->4)-Mur2Ac(oyl-L-Ala-gamma-D-Glu-L-Lys-D-Ala-D-Ala)](n+1)-di-trans,octa-cis-undecaprenyl diphosphate + di-trans,octa-cis-undecaprenyl diphosphate + H(+) [RHEA:23708]
Member: UDP-N-acetylmuramoyl-tripeptide--D-alanyl-D-alanine ligase (EC 6.3.2.10). Genes: murF (CWE06_08090, A0A432VSU6)
  D-alanyl-D-alanine + UDP-N-acetyl-alpha-D-muramoyl-L-alanyl-gamma-D-glutamyl-meso-2,6-diaminopimelate + ATP = UDP-N-acetyl-alpha-D-muramoyl-L-alanyl-gamma-D-glutamyl-meso-2,6-diaminopimeloyl-D-alanyl-D-alanine + ADP + phosphate + H(+) [RHEA:28374]
Member: phospho-N-acetylmuramoyl-pentapeptide-transferase (EC 2.7.8.13). Genes: mraY (CWE06_08095, A0A432VSR3)
  UDP-N-acetyl-alpha-D-muramoyl-L-alanyl-gamma-D-glutamyl-meso-2,6-diaminopimeloyl-D-alanyl-D-alanine + di-trans,octa-cis-undecaprenyl phosphate = di-trans,octa-cis-undecaprenyl diphospho-N-acetyl-alpha-D-muramoyl-L-alanyl-D-glutamyl-meso-2,6-diaminopimeloyl-D-alanyl-D-alanine + UMP [RHEA:28386]
Member: undecaprenyldiphospho-muramoylpentapeptide beta-N-acetylglucosaminyltransferase (EC 2.4.1.227). Genes: murG (CWE06_08110, A0A432VSV5)
  di-trans,octa-cis-undecaprenyl diphospho-N-acetyl-alpha-D-muramoyl-L-alanyl-D-glutamyl-meso-2,6-diaminopimeloyl-D-alanyl-D-alanine + UDP-N-acetyl-alpha-D-glucosamine = di-trans,octa-cis-undecaprenyl diphospho-[N-acetyl-alpha-D-glucosaminyl-(1->4)]-N-acetyl-alpha-D-muramoyl-L-alanyl-D-glutamyl-meso-2,6-diaminopimeloyl-D-alanyl-D-alanine + UDP + H(+) [RHEA:31227]
Other members. Genes: mviN (CWE06_11300, A0A432VQ45), ftsI (CWE06_08080, A0A432VST3), mrdA (CWE06_03965, A0A432VZ97), CWE06_03985 (A0A432VZB4)
